DNA replication in Thermoactinomyces intermedius

Class: Genetic information processing. Proteins placed by automatic annotation (unreviewed entries).

Member: ribonucleoside-diphosphate reductase (EC 1.17.4.1). Genes: I8U20_08785 (A0A8I1DFB7), I8U20_08790 (A0A8I1DG27)
  a 2'-deoxyribonucleoside 5'-diphosphate + [thioredoxin]-disulfide + H2O = a ribonucleoside 5'-diphosphate + [thioredoxin]-dithiol [RHEA:23252]
